Trehalose biosynthesis in Leeuwenhoekiella nanhaiensis

Class: Glycan biosynthesis. Proteins placed by automatic annotation (unreviewed entries).

Member: alpha,alpha-trehalose-phosphate synthase (UDP-forming) (EC 2.4.1.15). Genes: CJ305_06155 (A0A2G1VUU0)
  D-glucose 6-phosphate + UDP-alpha-D-glucose = alpha,alpha-trehalose 6-phosphate + UDP + H(+) [RHEA:18889]
